Glycerophospholipid metabolism in Microbacterium aurum

Class: Membrane lipid metabolism. Proteins placed by automatic annotation (unreviewed entries).

Member: glycerol-3-phosphate dehydrogenase [NAD(P)(+)] (EC 1.1.1.94); glycerol-3-phosphate dehydrogenase (NAD(+)) (EC 1.1.1.8). Genes: gpsA (BOH66_08660, A0A1P8U8A3)
  sn-glycerol 3-phosphate + NAD(+) = dihydroxyacetone phosphate + NADH + H(+) [RHEA:11092]
  sn-glycerol 3-phosphate + NADP(+) = dihydroxyacetone phosphate + NADPH + H(+) [RHEA:11096]
